Organism: Brassica oleracea
Source: MapMan bin assignment (PLAZA 5.0)

Genes assigned to this bin (2):
- BolC1t03163H
- BolC8t49941H

MapMan bin: Cell cycle organisation > mitosis and meiosis > metaphase to anaphase transition > Anaphase-Promoting Complex/Cyclosome (APC/C)-dependent ubiquitination > APC/C E3 ubiquitin protein ligase complex > arc lamp subcomplex > component APC8
Identifier: 13.3.3.1.1.2.4
Parent bin: Cell cycle organisation > mitosis and meiosis > metaphase to anaphase transition > Anaphase-Promoting Complex/Cyclosome (APC/C)-dependent ubiquitination > APC/C E3 ubiquitin protein ligase complex > arc lamp subcomplex
